Pathway: Brassinosteroid biosynthesis - Prunus mume (Japanese apricot)
KEGG pathway pmum00905
Organism: Prunus mume (Japanese apricot) (Eukaryotes > Plants > Eudicots > Rose family)
Genes are placed on KEGG's reference pathway by orthology. The organism may not use every step.
Class: Metabolism > Metabolism of terpenoids and polyketides

Brassinosteroids are a group of plant steroid hormones that regulate growth and development. More than fifty naturally occurring brassinosteroids have been identified in a wide range of plant species. The most abundant and widely occurring brassinosteroids are C28 steroids, and among them brassinolide (BL) is the most biologically active. Plants have multiple pathways for biosynthesis of BL, which are derived from the steroid biosynthetic pathway. Two pathways from campestanol to castasterone (CS), C6 oxidation and the late-C6 oxidation pathways, operate in many plants. Another branching pathway, the early-C22 oxidation pathway, was demonstrated using a brassinosteroid-deficient mutant of Arabidopsis thaliana. Recently, a new shortcut pathway from campesterol to 6-deoxotyphasterol was demonstrated by a functional analysis of cytochrome P450 monooxygenases responsible for brassinosteroid biosynthesis. Thus, at least four pathways are involved in the biosynthesis of CS, and CS is further metabolized to BL by lactonization of the B ring.

## Castasterone biosynthesis, plants, campesterol => castasterone (module M00371, complete in this genome)
(1) Campesterol => 22alpha-Hydroxy-campesterol. Campesterol + Oxygen + [Reduced NADPH---hemoprotein reductase] <=> 22alpha-Hydroxy-campesterol + [Oxidized NADPH---hemoprotein reductase] + H2O (R07445, EC 1.14.14.178). Catalysed by steroid 22S-hydroxylase: DWF4 (103340078); steroid 22S-hydroxylase: 103329118, CYP724A1 (103330155).
(2) 22alpha-Hydroxy-campesterol => (22S)-22-Hydroxycampest-4-en-3-one. 22alpha-Hydroxy-campesterol + [Reduced NADPH---hemoprotein reductase] + Oxygen <=> (22S)-22-Hydroxycampest-4-en-3-one + [Oxidized NADPH---hemoprotein reductase] + 2 H2O (R07446, EC 1.14.19.79). Catalysed by 3beta,22alpha-dihydroxysteroid 3-dehydrogenase: CPD (103332773).
(3) (22S)-22-Hydroxycampest-4-en-3-one => 22alpha-Hydroxy-5alpha-campestan-3-one. (22S)-22-Hydroxycampest-4-en-3-one + NADPH + H+ <=> 22alpha-Hydroxy-5alpha-campestan-3-one + NADP+ (R07447, EC 1.3.1.22). Catalysed by steroid 5-alpha-reductase: DET2 (103338269).
(4) 22alpha-Hydroxy-5alpha-campestan-3-one => 3-Dehydro-6-deoxoteasterone. 22alpha-Hydroxy-5alpha-campestan-3-one + [Reduced NADPH---hemoprotein reductase] + Oxygen <=> 3-Dehydro-6-deoxoteasterone + [Oxidized NADPH---hemoprotein reductase] + H2O (R07791, EC 1.14.14.147). Catalysed by 3-epi-6-deoxocathasterone 23-monooxygenase: ROT3 (103340160); 3-epi-6-deoxocathasterone 23-monooxygenase: CYP90D1 (103327717).
(5) 3-Dehydro-6-deoxoteasterone <=> 6-Deoxotyphasterol. Reaction R07473. No gene is listed for this step.
(6) 6-Deoxotyphasterol => 6-Deoxocastasterone. 6-Deoxotyphasterol + NADPH + H+ + Oxygen <=> 6-Deoxocastasterone + NADP+ + H2O (R07474, EC 1.14.-.-). Catalysed by typhasterol/6-deoxotyphasterol 2alpha-hydroxylase: 103327619.
(7) 6-Deoxocastasterone => 6alpha-Hydroxycastasterone. 6-Deoxocastasterone + Oxygen + [Reduced NADPH---hemoprotein reductase] <=> 6alpha-Hydroxycastasterone + H2O + [Oxidized NADPH---hemoprotein reductase] (R07450, EC 1.14.14.179). Catalysed by brassinosteroid 6-oxygenase: BR6OX2 (103329572).
(8) 6alpha-Hydroxycastasterone => Castasterone. 6alpha-Hydroxycastasterone + Oxygen + [Reduced NADPH---hemoprotein reductase] <=> Castasterone + 2 H2O + [Oxidized NADPH---hemoprotein reductase] (R07451, EC 1.14.14.179). Catalysed by brassinosteroid 6-oxygenase: BR6OX2.

## Further reactions
  Campest-4-en-3-one => 5alpha-Campestan-3-one. Campest-4-en-3-one + NADPH + H+ <=> 5alpha-Campestan-3-one + NADP+ (R07429, EC 1.3.1.22). Catalysed by steroid 5-alpha-reductase: DET2.
  5alpha-Campestan-3-one => 22alpha-Hydroxy-5alpha-campestan-3-one. 5alpha-Campestan-3-one + Oxygen + [Reduced NADPH---hemoprotein reductase] <=> 22alpha-Hydroxy-5alpha-campestan-3-one + [Oxidized NADPH---hemoprotein reductase] + H2O (R07453, EC 1.14.14.178). Catalysed by steroid 22S-hydroxylase: DWF4; steroid 22S-hydroxylase: 103329118, CYP724A1.
  6-Deoxocathasterone => 6-Deoxoteasterone. 6-Deoxocathasterone + Oxygen <=> 6-Deoxoteasterone + H2O (R07448, EC 1.14.-.-). Catalysed by 3-epi-6-deoxocathasterone 23-monooxygenase: ROT3; 3-epi-6-deoxocathasterone 23-monooxygenase: CYP90D1.
  3-Dehydro-6-deoxoteasterone => 3-Dehydroteasterone. 3-Dehydro-6-deoxoteasterone + 2 Oxygen + 2 [Reduced NADPH---hemoprotein reductase] <=> 3-Dehydroteasterone + 3 H2O + 2 [Oxidized NADPH---hemoprotein reductase] (R07457, EC 1.14.14.179). Catalysed by brassinosteroid 6-oxygenase: BR6OX2.
  Typhasterol => Castasterone. Typhasterol + NADPH + H+ + Oxygen <=> Castasterone + NADP+ + H2O (R07470, EC 1.14.-.-). Catalysed by typhasterol/6-deoxotyphasterol 2alpha-hydroxylase: 103327619.
  Brassinolide <=> 26-Hydroxybrassinolide (R09762, EC 1.14.-.-). Catalysed by PHYB activation tagged suppressor 1: BAS1 (103341017).
  Castasterone <=> 26-Hydroxycastasterone (R09761, EC 1.14.-.-). Catalysed by PHYB activation tagged suppressor 1: BAS1.
  6-Deoxoteasterone => Teasterone. 6-Deoxoteasterone + 2 Oxygen + 2 [Reduced NADPH---hemoprotein reductase] <=> Teasterone + 3 H2O + 2 [Oxidized NADPH---hemoprotein reductase] (R07455, EC 1.14.14.179). Catalysed by brassinosteroid 6-oxygenase: BR6OX2.
  6-Deoxoteasterone <=> 3-Dehydro-6-deoxoteasterone. 6-Deoxoteasterone + [Reduced NADPH---hemoprotein reductase] + Oxygen <=> 3-Dehydro-6-deoxoteasterone + [Oxidized NADPH---hemoprotein reductase] + 2 H2O (R12965, EC 1.14.19.79). Catalysed by 3beta,22alpha-dihydroxysteroid 3-dehydrogenase: CPD.
  3-epi-6-Deoxocathasterone => 6-Deoxotyphasterol. 3-epi-6-Deoxocathasterone + [Reduced NADPH---hemoprotein reductase] + Oxygen <=> 6-Deoxotyphasterol + [Oxidized NADPH---hemoprotein reductase] + H2O (R07792, EC 1.14.14.147). Catalysed by 3-epi-6-deoxocathasterone 23-monooxygenase: ROT3; 3-epi-6-deoxocathasterone 23-monooxygenase: CYP90D1.
  6-Deoxotyphasterol => Typhasterol. 6-Deoxotyphasterol + 2 Oxygen + 2 [Reduced NADPH---hemoprotein reductase] <=> Typhasterol + 3 H2O + 2 [Oxidized NADPH---hemoprotein reductase] (R07458, EC 1.14.14.179). Catalysed by brassinosteroid 6-oxygenase: BR6OX2.
  Campestanol => 6-Deoxocathasterone. Campestanol + Oxygen + [Reduced NADPH---hemoprotein reductase] <=> 6-Deoxocathasterone + [Oxidized NADPH---hemoprotein reductase] + H2O (R07454, EC 1.14.14.178). Catalysed by steroid 22S-hydroxylase: DWF4; steroid 22S-hydroxylase: 103329118, CYP724A1.
  6-Oxocampestanol => Cathasterone. 6-Oxocampestanol + Oxygen + NADPH <=> Cathasterone + NADP+ + H2O (R07430, EC 1.14.13.-). Catalysed by steroid 22S-hydroxylase: DWF4.
  Cathasterone => Teasterone. Cathasterone + Oxygen + Reduced acceptor <=> Teasterone + H2O + Acceptor (R07431, EC 1.14.-.-). Catalysed by 3-epi-6-deoxocathasterone 23-monooxygenase: ROT3; 3-epi-6-deoxocathasterone 23-monooxygenase: CYP90D1.
  Campest-4-en-3-one => (22S)-22-Hydroxycampest-4-en-3-one. Campest-4-en-3-one + Oxygen + [Reduced NADPH---hemoprotein reductase] <=> (22S)-22-Hydroxycampest-4-en-3-one + [Oxidized NADPH---hemoprotein reductase] + H2O (R07452, EC 1.14.14.178). Catalysed by steroid 22S-hydroxylase: DWF4; steroid 22S-hydroxylase: 103329118, CYP724A1.
  (22S)-22-Hydroxycampest-4-en-3-one => (22R,23R)-22,23-Dihydroxy-campest-4-en-3-one. (22S)-22-Hydroxycampest-4-en-3-one + [Reduced NADPH---hemoprotein reductase] + Oxygen <=> (22R,23R)-22,23-Dihydroxy-campest-4-en-3-one + [Oxidized NADPH---hemoprotein reductase] + H2O (R07787, EC 1.14.14.147). Catalysed by 3-epi-6-deoxocathasterone 23-monooxygenase: ROT3; 3-epi-6-deoxocathasterone 23-monooxygenase: CYP90D1.
  22alpha-Hydroxy-campesterol => (22R,23R)-22,23-Dihydroxycampesterol. 22alpha-Hydroxy-campesterol + [Reduced NADPH---hemoprotein reductase] + Oxygen <=> (22R,23R)-22,23-Dihydroxycampesterol + [Oxidized NADPH---hemoprotein reductase] + H2O (R07786, EC 1.14.14.147). Catalysed by 3-epi-6-deoxocathasterone 23-monooxygenase: ROT3; 3-epi-6-deoxocathasterone 23-monooxygenase: CYP90D1.

## Modules complete in this genome
  Castasterone biosynthesis, plants, campesterol => castasterone (M00371)
